Chlorocyclohexane and chlorobenzene degradation - Pseudomonas marincola
KEGG pathway pmao00361
Organism: Pseudomonas marincola (Prokaryotes > Bacteria > other Gammaproteobacteria > Pseudomonas)
Derived from the reference map by orthology, which does not show that the pathway is active here.
Only part of this genome's gene assignments is listed here.
Class: Metabolism > Xenobiotics biodegradation and metabolism

[Reactions]
- 1,3,4,6-Tetrachloro-1,4-cyclohexadiene => 2,4,5-Trichloro-2,5-cyclohexadiene-1-ol. 1,3,4,6-Tetrachloro-1,4-cyclohexadiene + H2O <=> 2,4,5-Trichloro-2,5-cyclohexadiene-1-ol + Hydrochloric acid (R05369, EC 3.8.1.5). Catalysed by haloalkane dehalogenase: dhmA (PMYSY11_0981).
- 2,4,5-Trichloro-2,5-cyclohexadiene-1-ol => 2,5-Dichloro-2,5-cyclohexadiene-1,4-diol. 2,4,5-Trichloro-2,5-cyclohexadiene-1-ol + H2O <=> 2,5-Dichloro-2,5-cyclohexadiene-1,4-diol + Hydrochloric acid (R05370, EC 3.8.1.5). Catalysed by haloalkane dehalogenase: dhmA.
- 2,5-Dichloro-carboxymethylenebut-2-en-4-olide => 2,5-Dichloro-4-oxohex-2-enedioate. 2,5-Dichloro-carboxymethylenebut-2-en-4-olide + H2O <=> 2,5-Dichloro-4-oxohex-2-enedioate (R06835, EC 3.1.1.45). Catalysed by carboxymethylenebutenolidase: PMYSY11_4112.
- Chloroacetic acid => Glycolate. Chloroacetic acid + H2O <=> Glycolate + Hydrochloric acid (R05287, EC 3.8.1.2). Catalysed by 2-haloacid dehalogenase: PMYSY11_0378.
- cis-2-Chloro-4-carboxymethylenebut-2-en-1,4-olide => 2-Chloromaleylacetate. cis-2-Chloro-4-carboxymethylenebut-2-en-1,4-olide + H2O <=> 2-Chloromaleylacetate (R05511, EC 3.1.1.45). Catalysed by carboxymethylenebutenolidase: PMYSY11_4112.
- trans-4-Carboxymethylenebut-2-en-4-olide => 2-Maleylacetate. trans-4-Carboxymethylenebut-2-en-4-olide + H2O <=> 2-Maleylacetate (R06838, EC 3.1.1.45). Catalysed by carboxymethylenebutenolidase: PMYSY11_4112.
- cis-4-Carboxymethylenebut-2-en-4-olide => 2-Maleylacetate. cis-4-Carboxymethylenebut-2-en-4-olide + H2O <=> 2-Maleylacetate (R03893, EC 3.1.1.45). Catalysed by carboxymethylenebutenolidase: PMYSY11_4112.
- Protoanemonin => cis-Acetylacrylate. Protoanemonin + H2O <=> cis-Acetylacrylate (R05510, EC 3.1.1.45). Catalysed by carboxymethylenebutenolidase: PMYSY11_4112.
- beta-1,2,3,4,5,6-Hexachlorocyclohexane => beta-2,3,4,5,6-Pentachlorocyclohexanol. beta-1,2,3,4,5,6-Hexachlorocyclohexane + H2O <=> beta-2,3,4,5,6-Pentachlorocyclohexanol + Hydrochloric acid (R07669, EC 3.8.1.5). Catalysed by haloalkane dehalogenase: dhmA.
- beta-2,3,4,5,6-Pentachlorocyclohexanol => beta-2,3,5,6-Tetrachloro-1,4-cyclohexanediol. beta-2,3,4,5,6-Pentachlorocyclohexanol + H2O <=> beta-2,3,5,6-Tetrachloro-1,4-cyclohexanediol + Hydrochloric acid (R07670, EC 3.8.1.5). Catalysed by haloalkane dehalogenase: dhmA.
- 2,3,5-Trichlorodienelactone => 2,3,5-Trichloromaleylacetate. 2,3,5-Trichlorodienelactone + H2O <=> 2,3,5-Trichloromaleylacetate (R09136, EC 3.1.1.45). Catalysed by carboxymethylenebutenolidase: PMYSY11_4112.
